Valine, leucine and isoleucine biosynthesis in Nostoc sp. PCC 7120 = FACHB-418
Subsystem of KBase model GCF_000009705.1, a genome-scale metabolic model of Nostoc sp. PCC 7120 = FACHB-418. It holds 10 reactions and 8 genes.
The model file names no subsystems; reactions are grouped by the subsystem or pathway that their identifiers have in BiGG, VMH, KEGG or MetaCyc, so a group may be only a fragment of its pathway.

1. (S)-2-Aceto-2-hydroxybutanoate:NADP+ oxidoreductase (isomerizing) (rxn03436_c0), EC 1.1.1.86, 5.4.99.3
   2-Aceto-2-hydroxybutanoate ⇌ (R)-3-Hydroxy-3-methyl-2-oxopentanoate  (cytosol)
   Genes: PCC7120DELTA_RS13420

2. (R)-2,3-Dihydroxy-3-methylpentanoate:NADP+ oxidoreductase (isomerizing) (rxn03435_c0), EC 1.1.1.86
   NADP + 2,3-Dihydroxy-3-methylvalerate ⇌ NADPH + H+ + (R)-3-Hydroxy-3-methyl-2-oxopentanoate  (cytosol)
   Genes: PCC7120DELTA_RS13420

3. L-Valine:pyruvate aminotransferase (rxn00904_c0), EC 2.6.1.66
   Pyruvate + L-Valine ⇌ L-Alanine + 3-Methyl-2-oxobutanoate  (cytosol)
   Genes: PCC7120DELTA_RS15820

4. acetyl-CoA:3-methyl-2-oxobutanoate C-acetyltransferase (thioester-hydrolysing, carboxymethyl-forming) (rxn00902_c0), EC 2.3.3.13, 4.1.3.12
   H2O + Acetyl-CoA + 3-Methyl-2-oxobutanoate → CoA + H+ + 2-Isopropylmalate  (cytosol)
   Genes: PCC7120DELTA_RS25810

5. 2-Isopropylmalate hydro-lyase (rxn02789_c0), EC 4.2.1.33
   2-Isopropylmalate ⇌ H2O + 2-Isopropylmaleate  (cytosol)
   Genes: PCC7120DELTA_RS08905 or PCC7120DELTA_RS08910 or (PCC7120DELTA_RS08910 and PCC7120DELTA_RS08905)

6. 3-Isopropylmalate hydro-lyase (rxn02811_c0), EC 4.2.1.33
   3-Isopropylmalate ⇌ H2O + 2-Isopropylmaleate  (cytosol)
   Genes: PCC7120DELTA_RS08905 or PCC7120DELTA_RS08910 or (PCC7120DELTA_RS08910 and PCC7120DELTA_RS08905)

7. 3-Isopropylmalate:NAD+ oxidoreductase (rxn03062_c0), EC 1.1.1.85
   NAD + 3-Isopropylmalate ⇌ NADH + H+ + 2-isopropyl-3-oxosuccinate  (cytosol)
   Genes: PCC7120DELTA_RS08395

8. L-Isoleucine:NAD+ oxidoreductase(deaminating) (rxn01573_c0), EC 1.4.1.9
   H2O + NAD + L-Isoleucine ⇌ NADH + NH3 + H+ + 3MOP  (cytosol)
   Genes: PCC7120DELTA_RS04060

9. (R)-2,3-Dihydroxy-3-methylpentanoate hydro-lyase (rxn03437_c0), EC 4.2.1.9
   2,3-Dihydroxy-3-methylvalerate → H2O + 3MOP  (cytosol)
   Genes: PCC7120DELTA_RS15625

10. (R)-2,3-Dihydroxy-3-methylbutanoate:NADP+ oxidoreductase (isomerizing) (rxn03068_c0), EC 1.1.1.86
   NADP + 2,3-Dihydroxy-isovalerate ⇌ NADPH + H+ + 2-Oxo-3-hydroxyisovalerate  (cytosol)
   Genes: PCC7120DELTA_RS13420

Genes: PCC7120DELTA_RS25810, PCC7120DELTA_RS13420, PCC7120DELTA_RS15820, PCC7120DELTA_RS08905, PCC7120DELTA_RS08910, PCC7120DELTA_RS08395, PCC7120DELTA_RS04060, PCC7120DELTA_RS15625